Asparagine biosynthesis

Organism: Theobroma cacao
Source: Plant Reactome R-TCA-1119553; GO: obsolete L-asparagine biosynthetic process from oxaloacetate (GO:0019266)

Inferred computationally, by protein orthology, from the curated rice pathway; names of forms and residue numbers follow that pathway's proteins.

Parent pathway: Amino acid biosynthesis

Steps (the source gives no order):

Step 1. Conversion of L-Glu to L-Asp
Reaction: L-Glu + OA -> L-Asp + 2OG
Compartment: plastid stroma
Catalyst: aspartate aminotransferase, L-aspartate:2-oxoglutarate transaminase activity (EC 2.6.1.1)
Where:
  L-Glu = L-glutamate(1-)
  OA = oxaloacetate(2-)
  L-Asp = L-aspartate(1-)
  2OG = 2-oxoglutarate(2-)
  aspartate aminotransferase = any of Homologues of aspartate aminotransferase, TCM_001741, TCM_036935, TCM_001170
  Homologues of aspartate aminotransferase = any of TCM_037858, TCM_037152
Follows, from another pathway: Asparaginase (in Asparagine degradation I)

Step 2. Formation of L-Asn catalyzed by asparagine synthase
Reaction: L-Gln + L-Asp + ATP + H2O -> PPi + L-Glu + L-Asn + AMP
Compartment: cytosol
Catalyst: TCM_001116, asparagine synthase (glutamine-hydrolyzing) activity (EC 6.3.5.4)
Where:
  L-Gln = L-glutamine zwitterion
  L-Asn = L-asparagine zwitterion
Follows, from another pathway: Aspartate aminotransferase (in Aspartate biosynthesis I)

Step 3. Formation of L-Asn catalyzed by aspartate-ammonia ligase
Reaction: L-Asp + NH3 + ATP -> PPi + L-Asn + AMP
Compartment: cytosol
Catalyst: TCM_001116, aspartate-ammonia ligase activity (EC 6.3.1.1)

Members (6): TCM_001116, TCM_001170, TCM_001741, TCM_036935, TCM_037152, TCM_037858